Cytoskeleton organisation > nuclear dynamics > nuclear shape determination > regulatory factor (NEAP)
Tripterygium wilfordii, MapMan bin assignment (PLAZA 5.0)

Identifier: 20.4.3.3
Parent bin: Cytoskeleton organisation > nuclear dynamics > nuclear shape determination

Genes assigned to this bin (1):
- TWI56G0029
